ascorbate recycling (cytosolic)

Organism: Chlamydomonas reinhardtii
Source: ChlamyCyc 9.0 (computationally predicted pathway/genome database)

Steps:
1. 2 monodehydroascorbate radical => L-ascorbate + L-dehydro-ascorbate + H+ (RXN-3523; spontaneous)
   part of the overall reaction 2 L-ascorbate + hydrogen peroxide + H+ => L-ascorbate + L-dehydro-ascorbate + 2 H2O
   enzyme: L-ascorbate peroxidase, encoded by Cre05.g233900, Cre06.g285150, Cre02.g087700; evidence: computational
   follows step 6
2. L-dehydro-ascorbate + 2 glutathione => H+ + L-ascorbate + glutathione disulfide (EC 1.8.5.1; 1.8.5.1-RXN)
   enzyme: dehydroascorbate reductase, encoded by Cre01.g044700, Cre01.g047800, Cre12.g513750, Cre10.g456750; evidence: computational
3. L-dehydro-ascorbate + NADPH <=> L-ascorbate + NADP+ (RXN-10980)
   no enzyme is linked to this step in the database
   follows step 1
4. H+ + 2 monodehydroascorbate radical + NADPH => 2 L-ascorbate + NADP+ + 2 H+ (EC 1.6.5; RXN-3522)
   no enzyme is linked to this step in the database
   follows step 6
5. 2 monodehydroascorbate radical + NADH => H+ + 2 L-ascorbate + NAD+ (EC 1.6.5.4; 1.6.5.4-RXN)
   enzyme: NADH-monodehydroascorbate reductase, encoded by Cre17.g714250, Cre17.g712100, Cre12.g554850, Cre06.g282651, Cre09.g391900, Cre05.g243050, Cre12.g496700, Cre05.g248500; evidence: computational
   follows step 6
6. an oxidized unknown electron carrier + 2 L-ascorbate + 2 H+ => a reduced unknown electron carrier + 2 monodehydroascorbate radical (RXN-10981; spontaneous)
   follows step 2, 3, 4, 1

Genes (15): Cre05.g233900, Cre06.g285150, Cre02.g087700, Cre01.g044700, Cre01.g047800, Cre12.g513750, Cre10.g456750, Cre17.g714250, Cre17.g712100, Cre12.g554850, Cre06.g282651, Cre09.g391900, Cre05.g243050, Cre12.g496700, Cre05.g248500

Identifier: PWY-6370
Synonyms: vitamin C recycling (cytosolic)
Pathway class: Cofactor, Prosthetic Group, Electron Carrier Degradation
Evidence: computational

Summary:
Supporting evidence for this pathway in Chlamydomonas reinhardtii: Enzyme(s) that catalyzes one or more of the key reactions in this pathway were predicted in Chlamydomonas reinhardtii.

Summary from MetaCyc:

General Background

L-ascorbate (vitamin C, ascorbic acid) is a reducing agent and water-soluble antioxidant. It can be biosynthesized by plants (see L-ascorbate biosynthesis I (L-galactose pathway)), some bacteria (see L-ascorbate biosynthesis III) and many, but not all, vertebrates (see L-ascorbate biosynthesis IV (animals, D-glucuronate pathway)). It is used in the pharmaceutical industry for the production of vitamin supplements, cosmetics and therapeutic preparations. It is also used in the food, beverage and animal feed industries (reviewed in [PMID 17222174]).

L-ascorbate is an essential vitamin in the diet of humans, non-human primates and certain other vertebrates that cannot biosynthesize it (some fish and birds, bats and guinea pigs). These species rely on mechanisms for efficient uptake and recycling of this vitamin. It is taken up in the intestine, transported in plasma and delivered to tissues. It has roles in collagen biosynthesis, as an antioxidant, as a cofactor in reactions catalyzed by some metal-dependent mono- and dioxygenases, and may be involved in cell signaling reactions and transcription factor activation. A deficiency of ascorbate leads to the disorder scurvy (reviewed in [PMID 16516325, 17222174].

About This Pathway

The anionic form of L-ascorbic acid, L-ascorbate, is predominantly present at physiological pH. L-ascorbate is actively transported into cells via the Na+-dependent cotransporters SVCT1 and SVCT2 (not shown) and used as an antioxidant. It reduces various oxidized substrates and produces the oxidized product monodehydroascorbate radical and a reduced substrate. This is represented in this pathway by the general reaction an oxidized unknown electron carrier + 2 L-ascorbate + 2 H+ => a reduced unknown electron carrier + 2 monodehydroascorbate radical. L-ascorbate is also used as an enzyme cofactor for Cu2+-dependent monooxygenases (such as EC 1.14.17.3 and EC 1.14.17.1) and Fe2+-dependent dioxygenases (such as EC 1.13.11.27 and EC 1.14.11.1) which leads to its one-electron oxidation to monodehydroascorbate radical (semidehydroascorbate) (reviewed in [PMID 17222174, 11028916]). Two molecules of monodehydroascorbate radical spontaneously form one molecule of L-dehydro-ascorbate and one molecule of L-ascorbate in a disproportionation reaction, as shown in this pathway (2 monodehydroascorbate radical => L-ascorbate + L-dehydro-ascorbate + H+) [PMID 11020669] and reviewed in [PMID 17222174]. 

Several enzyme systems described below can reduce monodehydroascorbate radical and L-dehydro-ascorbate back to L-ascorbate. The mechanisms used appear to depend upon the cell type, with the erythrocyte being well-studied [PMID 11687303]. monodehydroascorbate radical is considered to be the quantitatively most important oxidation product of L-ascorbate. Cellular compartments involved in ascorbate recycling include the cytosol (this pathway), secretory vesicles, the mitochondrion and the extracellular space. Membrane transporters and membrane electron transfer systems are also involved (as discussed below). Reviewed in [PMID 17222174].

Reduction of cytosolic monodehydroascorbate radical to L-ascorbate in a one-electron step may involve the participation of either of two enzymes that have monodehydroascorbate radical reductase activity: NADH cytochrome b5 reductase EC 1.6.2.2 (of the mitochondrial outer membrane), or NADPH thioredoxin reductase EC 1.8.1.9. Reviewed in [PMID 17222174].

Intracellular L-dehydro-ascorbate is formed by either spontaneous disproportionation of monodehydroascorbate radical, or by its facilitative transport into the cell. Transport occurs via glucose transporters, driven by intracellular reduction of L-dehydro-ascorbate to L-ascorbate. Reviewed in [PMID 17222174].

Intracellular reduction of L-dehydro-ascorbate to L-ascorbate in a two-electron step can be catalyzed by five different enzymes that have NADPH-dependent, or glutathione-dependent L-dehydro-ascorbate reductase activity: glutaredoxin-1 (glutaredoxin) EC 1.8.5.1, protein disulfide isomerase EC 5.3.4.1, glutathione transferase, Ω class (omega class glutathione transferase) EC 2.5.1.18, 3α-hydroxysteroid dehydrogenase (A-specific) EC 1.1.1.213, or NADPH thioredoxin reductase EC 1.8.1.9. L-dehydro-ascorbate can also be reduced by spontaneous reaction with glutathione presumably via adduct formation (not shown in this pathway), but this is thought to be slow at physiological concentrations of glutathione. Reviewed in [PMID 17222174].

In the lumen of secretory vesicles, trans-membrane electron transfer systems (not shown in this pathway) can reduce monodehydroascorbate radical to L-ascorbate. In the lumen of neuroendocrine secretory vesicles reduction of vesicular monodehydroascorbate radical uses electrons from cytosolic L-ascorbate and a cytochrome b561-mediated trans-membrane electron transfer system that is thermodynamically driven by a pH gradient and membrane potential created by a proton-translocating membrane ATPase. Reduction of monodehydroascorbate radical produced by peptidylglycine monooxygenase (EC 1.14.17.3), or dopamine β-monooxygenase (EC 1.14.17.1) can occur in this manner. Reviewed in [PMID 17222174, 16301310].

In the extracellular space, trans-membrane electron transfer systems (not shown in this pathway) can also reduce monodehydroascorbate radical to L-ascorbate. Intracellular L-ascorbate donates electrons to extracellular monodehydroascorbate radical via an as yet unidentified membrane redox system. Reviewed in [PMID 17222174, 16301310]. Mitochondria have also been shown to take up and recycle L-ascorbate [PMID 11368176, 18198400].

The catabolism of L-ascorbate has been described for bacteria (see pathway L-ascorbate degradation I (bacterial, anaerobic)), but it remains poorly defined in mammals (reviewed in [PMID 17222174]).
